L-leucine biosynthesis in Rhabdobacter roseus

Class: Amino-acid biosynthesis. Proteins placed by automatic annotation (unreviewed entries).

Sub-pathway: L-leucine from 3-methyl-2-oxobutanoate
Step 2 of 4: 3-isopropylmalate dehydratase (EC 4.2.1.33). Genes: HNQ92_004919 (A0A840U341), HNQ92_004920 (A0A840U4K7)
  (2R,3S)-3-isopropylmalate = (2S)-2-isopropylmalate [RHEA:32287]
Step 3 of 4: 3-isopropylmalate dehydrogenase (EC 1.1.1.85). Genes: leuB (HNQ92_004922, A0A840TS41)
  (2R,3S)-3-isopropylmalate + NAD(+) = 4-methyl-2-oxopentanoate + CO2 + NADH [RHEA:32271]
Step 4 of 4: branched-chain-amino-acid transaminase (EC 2.6.1.42). Genes: HNQ92_003332 (A0A840TPA2)
  L-isoleucine + 2-oxoglutarate = (S)-3-methyl-2-oxopentanoate + L-glutamate [RHEA:24801]
  L-leucine + 2-oxoglutarate = 4-methyl-2-oxopentanoate + L-glutamate [RHEA:18321]
  L-valine + 2-oxoglutarate = 3-methyl-2-oxobutanoate + L-glutamate [RHEA:24813]
